Organism: Oikopleura dioica. Proteins placed by automatic annotation (unreviewed entries).

Sub-pathway: CTP from cytidine
Step 1 of 3: uridine/cytidine kinase (EC 2.7.1.48). Genes: GSOID_T00017289001 (E4XQ02)
  uridine + ATP = UMP + ADP + H(+) [RHEA:16825]
  cytidine + ATP = CMP + ADP + H(+) [RHEA:24674]
Step 1 of 3: uridine/cytidine kinase (EC 2.7.1.48). Genes: GSOID_T00003326001 (E4X7A3)
  cytidine + ATP = CMP + ADP + H(+) [RHEA:24674]
  uridine + ATP = UMP + ADP + H(+) [RHEA:16825]

Pathway: CTP biosynthesis via salvage pathway (pyrimidine metabolism) in Oikopleura dioica.
